Pathway: Tyrosine metabolism - Brumicola nitratireducens
KEGG pathway gni00350
Organism: Brumicola nitratireducens (Prokaryotes > Bacteria > other Gammaproteobacteria > Brumicola)
Derived from the reference map by orthology, which does not show that the pathway is active here.
Class: Metabolism > Amino acid metabolism

## Tyrosine degradation, tyrosine => homogentisate (module M00044, partly present)
(1) L-Tyrosine <=> 3-(4-Hydroxyphenyl)pyruvate. L-Tyrosine + 2-Oxoglutarate <=> 3-(4-Hydroxyphenyl)pyruvate + L-Glutamate (R00734, EC 2.6.1.1, 2.6.1.9). Catalysed by aspartate aminotransferase: aspC (GNIT_1916); histidinol-phosphate aminotransferase: hisC (GNIT_1173), hisC (GNIT_1452).
(2) 3-(4-Hydroxyphenyl)pyruvate => Homogentisate. 3-(4-Hydroxyphenyl)pyruvate + Oxygen <=> Homogentisate + CO2 (R02521, EC 1.13.11.27). Catalysed by 4-hydroxyphenylpyruvate dioxygenase: GNIT_2800.
(3) Homogentisate => 4-Maleylacetoacetate. Reaction R02519. No gene is listed for this step.
(4) 4-Maleylacetoacetate <=> 4-Fumarylacetoacetate (R03181, EC 5.2.1.2). Catalysed by maleylacetoacetate isomerase: GNIT_2310.
(5) 4-Fumarylacetoacetate => Acetoacetate + Fumarate. Acetoacetate + Fumarate <=> 4-Fumarylacetoacetate + H2O (R01364, EC 3.7.1.2). Catalysed by fumarylacetoacetate (FAA) hydrolase: GNIT_2311.

## Further reactions
* Tyramine => 4-Hydroxyphenylacetaldehyde. Tyramine + H2O + Oxygen <=> 4-Hydroxyphenylacetaldehyde + Ammonia + Hydrogen peroxide (R02382, EC 1.4.3.4). Catalysed by monoamine oxidase: GNIT_0252.
* Dopamine => 3,4-Dihydroxyphenylacetaldehyde. Dopamine + H2O + Oxygen <=> 3,4-Dihydroxyphenylacetaldehyde + Ammonia + Hydrogen peroxide (R04300, EC 1.4.3.4). Catalysed by monoamine oxidase: GNIT_0252.
* 3-Methoxytyramine => 3-Methoxy-4-hydroxyphenylacetaldehyde. 3-Methoxytyramine + H2O + Oxygen <=> 3-Methoxy-4-hydroxyphenylacetaldehyde + Hydrogen peroxide + Ammonia (R04890, EC 1.4.3.4). Catalysed by monoamine oxidase: GNIT_0252.
* L-Noradrenaline => 3,4-Dihydroxymandelaldehyde. L-Noradrenaline + H2O + Oxygen <=> 3,4-Dihydroxymandelaldehyde + Ammonia + Hydrogen peroxide (R02532, EC 1.4.3.4). Catalysed by monoamine oxidase: GNIT_0252.
* L-Normetanephrine => 3-Methoxy-4-hydroxyphenylglycolaldehyde. L-Normetanephrine + H2O + Oxygen <=> 3-Methoxy-4-hydroxyphenylglycolaldehyde + Ammonia + Hydrogen peroxide (R04893, EC 1.4.3.4). Catalysed by monoamine oxidase: GNIT_0252.
* L-Adrenaline => 3,4-Dihydroxymandelaldehyde. L-Adrenaline + H2O + Oxygen <=> 3,4-Dihydroxymandelaldehyde + Methylamine + Hydrogen peroxide (R02919, EC 1.4.3.4). Catalysed by monoamine oxidase: GNIT_0252.
* L-Metanephrine => 3-Methoxy-4-hydroxyphenylglycolaldehyde. L-Metanephrine + H2O + Oxygen <=> 3-Methoxy-4-hydroxyphenylglycolaldehyde + Hydrogen peroxide + Methylamine (R04894, EC 1.4.3.4). Catalysed by monoamine oxidase: GNIT_0252.
* 3,4-Dihydroxyphenylethyleneglycol <=> 3,4-Dihydroxymandelaldehyde. 3,4-Dihydroxyphenylethyleneglycol + NAD+ <=> 3,4-Dihydroxymandelaldehyde + NADH + H+ (R04880, EC 1.1.1.1). Catalysed by S-(hydroxymethyl)glutathione dehydrogenase / alcohol dehydrogenase: frmA (GNIT_0810).
